Organism: Streptomyces auratus AGR0001. Proteins placed by automatic annotation (unreviewed entries).

Sub-pathway: UDP-alpha-D-glucuronate from UDP-alpha-D-glucose
Step 1 of 1: UDP-glucose 6-dehydrogenase (EC 1.1.1.22). Genes: SU9_013050 (J1ZUT9)
  UDP-alpha-D-glucose + 2 NAD(+) + H2O = UDP-alpha-D-glucuronate + 2 NADH + 3 H(+) [RHEA:23596]

Pathway: UDP-alpha-D-glucuronate biosynthesis (nucleotide-sugar biosynthesis) in Streptomyces auratus AGR0001.
